Pathway: Tryptophan metabolism - Ahaetulla prasina (Asian vine snake)
KEGG pathway apri00380
Organism: Ahaetulla prasina (Asian vine snake) (Eukaryotes > Animals > Reptiles > Squamata)
Projected from a reference pathway through KEGG orthologs, so not all of it need apply to this organism.
Class: Metabolism > Amino acid metabolism

## Tryptophan metabolism, tryptophan => kynurenine => 2-aminomuconate (module M00038, complete in this genome)
1. L-Tryptophan => L-Formylkynurenine. L-Tryptophan + Oxygen <=> L-Formylkynurenine (R00678, EC 1.13.11.11, 1.13.11.52). Catalysed by tryptophan 2,3-dioxygenase: TDO2 (131202826); indoleamine 2,3-dioxygenase: IDO2 (131203950).
2. L-Formylkynurenine => L-Kynurenine. L-Formylkynurenine + H2O <=> Formate + L-Kynurenine (R01959, EC 3.5.1.9). Catalysed by arylformamidase: AFMID (131189923).
3. L-Kynurenine => 3-Hydroxy-L-kynurenine. L-Kynurenine + Oxygen + NADPH + H+ <=> 3-Hydroxy-L-kynurenine + NADP+ + H2O (R01960, EC 1.14.13.9). Catalysed by kynurenine 3-monooxygenase: KMO (131198986).
4. 3-Hydroxy-L-kynurenine => 3-Hydroxyanthranilate. 3-Hydroxy-L-kynurenine + H2O <=> 3-Hydroxyanthranilate + L-Alanine (R02668, EC 3.7.1.3). Catalysed by kynureninase: KYNU (131203439).
5. 3-Hydroxyanthranilate => 2-Amino-3-carboxymuconate semialdehyde. 3-Hydroxyanthranilate + Oxygen <=> 2-Amino-3-carboxymuconate semialdehyde (R02665, EC 1.13.11.6). Catalysed by 3-hydroxyanthranilate 3,4-dioxygenase: HAAO (131188475).
6. 2-Amino-3-carboxymuconate semialdehyde => 2-Aminomuconate semialdehyde. 2-Amino-3-carboxymuconate semialdehyde <=> 2-Aminomuconate semialdehyde + CO2 (R04323, EC 4.1.1.45). Catalysed by aminocarboxymuconate-semialdehyde decarboxylase: ACMSD (131203667).
7. 2-Aminomuconate semialdehyde => 2-Aminomuconate. 2-Aminomuconate semialdehyde + NAD+ + H2O <=> 2-Aminomuconate + H+ + NADH (R03889, EC 1.2.1.32). Catalysed by aminomuconate-semialdehyde dehydrogenase: ALDH8A1 (131192360).

## Melatonin biosynthesis, animals, tryptophan => serotonin => melatonin (module M00037, complete in this genome)
1. L-Tryptophan => 5-Hydroxy-L-tryptophan. Tetrahydrobiopterin + L-Tryptophan + Oxygen <=> 5-Hydroxy-L-tryptophan + Dihydrobiopterin + H2O (R01814, EC 1.14.16.4). Catalysed by tryptophan 5-monooxygenase: TPH1 (131189079), TPH2 (131202686).
2. 5-Hydroxy-L-tryptophan => Serotonin. 5-Hydroxy-L-tryptophan <=> Serotonin + CO2 (R02701, EC 4.1.1.28). Catalysed by aromatic-L-amino-acid/L-tryptophan decarboxylase: DDC (131197519).
3. Serotonin => N-Acetylserotonin. Acetyl-CoA + Serotonin <=> CoA + N-Acetylserotonin (R02911, EC 2.3.1.87). Catalysed by arylalkylamine N-acetyltransferase: AANAT (131191119).
4. N-Acetylserotonin => Melatonin. S-Adenosyl-L-methionine + N-Acetylserotonin <=> S-Adenosyl-L-homocysteine + Melatonin (R03130, EC 2.1.1.4). Catalysed by acetylserotonin O-methyltransferase: 131199692, 131199693, 131199695, 131199723, 131199962, 131199963, 131199964, 131200088, ASMT (131200125).

## Further reactions
* L-Tryptophan => Tryptamine. L-Tryptophan <=> Tryptamine + CO2 (R00685, EC 4.1.1.105, 4.1.1.28). Catalysed by aromatic-L-amino-acid/L-tryptophan decarboxylase: DDC.
* 3-Hydroxyanthranilate => Cinnavalininate. 2 3-Hydroxyanthranilate + 4 Oxygen <=> Cinnavalininate + 2 Superoxide + 2 Hydrogen peroxide + 2 H+ (R02670, EC 1.11.1.6). Catalysed by catalase: CAT (131187406), 131187409.
* Indole-3-acetaldehyde => Indole-3-acetate. Indole-3-acetaldehyde + NAD+ + H2O <=> Indole-3-acetate + NADH + H+ (R02678, EC 1.2.1.3). Catalysed by aldehyde dehydrogenase (NAD+): ALDH16A1 (131196806), ALDH2 (131185483), ALDH3A2 (131188536); aldehyde dehydrogenase family 9 member A1: 131194855; aldehyde dehydrogenase family 7 member A1: ALDH7A1 (131191086).
* L-Tryptophan => Indolepyruvate. L-Tryptophan + H2O + Oxygen <=> Indolepyruvate + Ammonia + Hydrogen peroxide (R00677, EC 1.4.3.2). Catalysed by L-amino-acid oxidase: 131190293, 131190406, 131190410, 131191202.
* L-Formylkynurenine => Formylanthranilate. L-Formylkynurenine + H2O <=> Formylanthranilate + L-Alanine (R03936, EC 3.7.1.3). Catalysed by kynureninase: KYNU.
* Formylanthranilate => Anthranilate. Formylanthranilate + H2O <=> Formate + Anthranilate (R00988, EC 3.5.1.9). Catalysed by arylformamidase: AFMID.
* L-Kynurenine => Anthranilate. L-Kynurenine + H2O <=> Anthranilate + L-Alanine (R00987, EC 3.7.1.3). Catalysed by kynureninase: KYNU.
* L-Kynurenine => 4-(2-Aminophenyl)-2,4-dioxobutanoate. L-Kynurenine + 2-Oxoglutarate <=> 4-(2-Aminophenyl)-2,4-dioxobutanoate + L-Glutamate (R01956, EC 2.6.1.7). Catalysed by kynurenine---oxoglutarate transaminase / cysteine-S-conjugate beta-lyase / glutamine---phenylpyruvate transaminase: KYAT3 (131195533), KYAT1 (131186003); kynurenine/2-aminoadipate aminotransferase: AADAT (131202810).
* 3-Hydroxy-L-kynurenine => 4-(2-Amino-3-hydroxyphenyl)-2,4-dioxobutanoate. 3-Hydroxy-L-kynurenine + 2-Oxoglutarate <=> 4-(2-Amino-3-hydroxyphenyl)-2,4-dioxobutanoate + L-Glutamate (R04171, EC 2.6.1.7). Catalysed by kynurenine---oxoglutarate transaminase / cysteine-S-conjugate beta-lyase / glutamine---phenylpyruvate transaminase: KYAT3, KYAT1; kynurenine/2-aminoadipate aminotransferase: AADAT.
* 3-Hydroxykynurenamine => 4,8-Dihydroxyquinoline. 3-Hydroxykynurenamine + Oxygen <=> 4,8-Dihydroxyquinoline + Ammonia + Hydrogen peroxide (R04907, EC 1.4.3.4). Catalysed by monoamine oxidase: 131199935, 131200274.
* 2-Oxoadipate => Glutaryl-CoA. 2-Oxoadipate + CoA + NAD+ <=> Glutaryl-CoA + CO2 + NADH + H+ (R01933, EC 1.2.1.-). Catalysed by dihydrolipoyl dehydrogenase: DLD (131202634); 2-oxoglutarate dehydrogenase E2 component (dihydrolipoamide succinyltransferase): DLST (131187761); 2-oxoadipate dehydrogenase E1 component: DHTKD1 (131202203).
* Glutaryl-CoA => Crotonoyl-CoA. Glutaryl-CoA + Electron-transferring flavoprotein <=> Crotonoyl-CoA + Reduced electron-transferring flavoprotein + CO2 (R02488, EC 1.3.8.6). Catalysed by glutaryl-CoA dehydrogenase: GCDH (131192280).
* Crotonoyl-CoA => (S)-3-Hydroxybutanoyl-CoA. (S)-3-Hydroxybutanoyl-CoA <=> Crotonoyl-CoA + H2O (R03026, EC 4.2.1.17). Catalysed by enoyl-CoA hydratase: ECHS1 (131192119); enoyl-CoA hydratase / 3-hydroxyacyl-CoA dehydrogenase / 3,2-trans-enoyl-CoA isomerase: EHHADH (131200954); enoyl-CoA hydratase / long-chain 3-hydroxyacyl-CoA dehydrogenase: HADHA (131188979).
* (S)-3-Hydroxybutanoyl-CoA => Acetoacetyl-CoA. (S)-3-Hydroxybutanoyl-CoA + NAD+ <=> Acetoacetyl-CoA + NADH + H+ (R01975, EC 1.1.1.35). Catalysed by 3-hydroxyacyl-CoA dehydrogenase: HADH (131203259); enoyl-CoA hydratase / 3-hydroxyacyl-CoA dehydrogenase / 3,2-trans-enoyl-CoA isomerase: EHHADH.
* Acetoacetyl-CoA => Acetyl-CoA. 2 Acetyl-CoA <=> CoA + Acetoacetyl-CoA (R00238, EC 2.3.1.9). Catalysed by acetyl-CoA C-acetyltransferase: ACAT2 (131190897), 131190905, ACAT1 (131199332).
* 5-Hydroxy-L-tryptophan => 5-Hydroxy-N-formylkynurenine. 5-Hydroxy-L-tryptophan + Oxygen <=> 5-Hydroxy-N-formylkynurenine (R02702, EC 1.13.11.52). Catalysed by indoleamine 2,3-dioxygenase: IDO2.
* 5-Hydroxy-N-formylkynurenine => 5-Hydroxykynurenine. 5-Hydroxy-N-formylkynurenine + H2O <=> 5-Hydroxykynurenine + Formate (R04911, EC 3.5.1.9). Catalysed by arylformamidase: AFMID.
* 5-Hydroxykynurenine => 5-Hydroxykynurenamine. 5-Hydroxykynurenamine + CO2 <=> 5-Hydroxykynurenine (R04909, EC 4.1.1.28). Catalysed by aromatic-L-amino-acid/L-tryptophan decarboxylase: DDC.
* 5-Hydroxykynurenamine => 4,6-Dihydroxyquinoline. 5-Hydroxykynurenamine + H2O + Oxygen <=> 4,6-Dihydroxyquinoline + Ammonia + Hydrogen peroxide + H2O (R04908, EC 1.4.3.4). Catalysed by monoamine oxidase: 131199935, 131200274.
* Serotonin => 5-Hydroxyindoleacetaldehyde. Serotonin + H2O + Oxygen <=> 5-Hydroxyindoleacetaldehyde + Ammonia + Hydrogen peroxide (R02908, EC 1.4.3.4). Catalysed by monoamine oxidase: 131199935, 131200274.
* 5-Hydroxyindoleacetaldehyde => 5-Hydroxyindoleacetate. 5-Hydroxyindoleacetaldehyde + NAD+ + H2O <=> 5-Hydroxyindoleacetate + H+ + NADH (R04903, EC 1.2.1.3). Catalysed by aldehyde dehydrogenase (NAD+): ALDH16A1, ALDH2, ALDH3A2; aldehyde dehydrogenase family 9 member A1: 131194855; aldehyde dehydrogenase family 7 member A1: ALDH7A1.
* 5-Hydroxyindoleacetate => 5-Methoxyindoleacetate. S-Adenosyl-L-methionine + 5-Hydroxyindoleacetate <=> S-Adenosyl-L-homocysteine + 5-Methoxyindoleacetate (R04905, EC 2.1.1.4). Catalysed by acetylserotonin O-methyltransferase: 131199692, 131199693, 131199695, 131199723, 131199962, 131199963, 131199964, 131200088, ASMT.
* 5-Hydroxyindoleacetaldehyde => 5-Hydroxyindoleacetate. 5-Hydroxyindoleacetaldehyde + Oxygen + H2O <=> 5-Hydroxyindoleacetate + Hydrogen peroxide (R04904, EC 1.2.3.1). Catalysed by aldehyde oxidase: AOX1 (131200566).
* Serotonin => Formyl-5-hydroxykynurenamine. Serotonin + Oxygen <=> Formyl-5-hydroxykynurenamine (R02909, EC 1.13.11.52). Catalysed by indoleamine 2,3-dioxygenase: IDO2.
* Melatonin => Formyl-N-acetyl-5-methoxykynurenamine. Melatonin + Oxygen <=> Formyl-N-acetyl-5-methoxykynurenamine (R03628, EC 1.13.11.52). Catalysed by indoleamine 2,3-dioxygenase: IDO2.
* Melatonin => 6-Hydroxymelatonin. Melatonin + [Reduced NADPH---hemoprotein reductase] + Oxygen <=> 6-Hydroxymelatonin + [Oxidized NADPH---hemoprotein reductase] + H2O (R03629, EC 1.14.14.1). Catalysed by cytochrome P450 family 1 subfamily B1: 131188812.
* Tryptamine => Indole-3-acetaldehyde. Tryptamine + H2O + Oxygen <=> Indole-3-acetaldehyde + Ammonia + Hydrogen peroxide (R02173, EC 1.4.3.22, 1.4.3.4). Catalysed by monoamine oxidase: 131199935, 131200274; diamine oxidase: AOC1 (131196512).

## Compounds on the reference map, across all species
Acetyl-CoA; L-Tryptophan; Anthranilate; 2-Oxoadipate; L-Kynurenine; Indolepyruvate; Acetoacetyl-CoA; Tryptamine; Indole; Glutaryl-CoA; 3-Hydroxyanthranilate; Indole-3-acetaldehyde; 5-Hydroxy-L-tryptophan; Serotonin; Crotonoyl-CoA; Indole-3-acetate; Indole-3-ethanol; N-Acetylserotonin; 7,8-Dihydroxykynurenate; (S)-3-Hydroxybutanoyl-CoA; 7,8-Dihydro-7,8-dihydroxykynurenate; 4-(2-Aminophenyl)-2,4-dioxobutanoate; Melatonin; 4-Hydroxy-2-quinolinecarboxylic acid; 2-Aminophenol; 2-Aminophenoxazin-3-one; N-Acetylisatin; 2-Aminomuconate; N-Acetylindoxyl; Xanthurenic acid; (Indol-3-yl)acetamide; L-Formylkynurenine; 2,3-Dihydroxyindole; Indole-3-acetaldehyde oxime; 3-Indoleacetonitrile; 3-Hydroxy-L-kynurenine; (Indol-3-yl)glycolaldehyde; gamma-Oxalocrotonate; 2-Formylaminobenzaldehyde; Quinolinate; 2-Aminomuconate semialdehyde; 2-Amino-3-carboxymuconate semialdehyde; 5-Hydroxyindoleacetaldehyde; 5-Hydroxyindoleacetate; 3-Hydroxykynurenamine; 4,8-Dihydroxyquinoline; 5-Hydroxykynurenamine; 4,6-Dihydroxyquinoline; Cinnavalininate; 5-(3'-Carboxy-3'-oxopropenyl)-4,6-dihydroxypicolinate; Formyl-N-acetyl-5-methoxykynurenamine; 6-Hydroxymelatonin; 3-Methylindolepyruvate; 4-(2-Amino-3-hydroxyphenyl)-2,4-dioxobutanoate; 5-Hydroxyindolepyruvate; Formyl-5-hydroxykynurenamine; 5-Hydroxy-N-formylkynurenine; 5-Hydroxykynurenine; 4-(2-Amino-5-hydroxyphenyl)-2,4-dioxobutanoate; Formylanthranilate; 5-(2'-Formylethyl)-4,6-dihydroxypicolinate; 5-(2'-Carboxyethyl)-4,6-dihydroxypicolinate; 5-(3'-Carboxy-3'-oxopropyl)-4,6-dihydroxypicolinate; Indoxyl; 5-Methoxytryptamine; 5-Methoxyindoleacetate; 6-Hydroxykynurenate; 8-Methoxykynurenate; 3-Methoxyanthranilate; 5-Hydroxyindoleacetylglycine; 3-Methyldioxyindole; 2-Formaminobenzoylacetate; Glucobrassicin; N-Methylserotonin; N-Methyltryptamine; Skatole; Picolinic acid; Indolylmethylthiohydroximate; Indolylmethyl-desulfoglucosinolate; S-(Indolylmethylthiohydroximoyl)-L-cysteine; N-Hydroxyl-tryptamine; (R)-(Indol-3-yl)lactate; 2-Oxoindole-3-acetate

## Modules complete in this genome
* Melatonin biosynthesis, animals, tryptophan => serotonin => melatonin (M00037)
* Tryptophan metabolism, tryptophan => kynurenine => 2-aminomuconate (M00038)
* NAD biosynthesis, tryptophan => quinolinate => NAD (M00912)

## Related pathways
* Glycolysis / Gluconeogenesis; Phenylalanine, tyrosine and tryptophan biosynthesis; Nicotinate and nicotinamide metabolism
